Organism: Cenchrus purpureus
Source: MapMan bin assignment (PLAZA 5.0)

Subunit A (3):
GWHGAORA020205, GWHGAORA020223, GWHGAORA050416

Subunit B (3):
GWHGAORA033057, GWHGAORA041904, GWHGAORA041912

MapMan bin: Cell cycle organisation > organellar DNA replication > DNA gyrase complex
Identifier: 13.5.3
Parent bin: Cell cycle organisation > organellar DNA replication
Child terms with annotated genes: Cell cycle organisation > organellar DNA replication > DNA gyrase complex > subunit A (3); Cell cycle organisation > organellar DNA replication > DNA gyrase complex > subunit B (3)
